L-methionine biosynthesis via de novo pathway in Paecilomyces variotii No. 5

Class: Amino-acid biosynthesis. Proteins placed by automatic annotation (unreviewed entries).

Sub-pathway: L-homoserine from L-aspartate
Step 3 of 3: homoserine dehydrogenase (EC 1.1.1.3). Genes: PVAR5_4227 (V5G0P5)
  L-homoserine + NADP(+) = L-aspartate 4-semialdehyde + NADPH + H(+) [RHEA:15761]

Not placed at a step:
Other members. Genes: PVAR5_6480 (V5G0B8)
